# Stx2
Organism: Mus musculus (translated from human by orthology)
Identifier: D3YY94

Regulation collected from pathway and interaction resources:
- Binding partners, no direction known: Snap23 [HINT, Lit-BM-17; PMID 10648404, 12651853, 12828989, 8663154, 9168999, 10820264]; Stx4 [HuRI, IntAct; PMID 32296183]; Vamp2 [HINT, HuRI; PMID 12828989]; Vamp3 [HINT, HuRI, Lit-BM-17; PMID 12828989, 24373201]